Organism: Simiduia agarivorans SA1 DSM 21679, genome GCF_000305785.2 (Gammaproteobacteria); 4 of 7 orthologous groups of one pathway present.

- PncA, Ureidoacrylate amidohydrolase (COG1335; EC 3.5.1.110): M5M_RS11215 (WP_024330321.1, 185 aa)
- RidA, Enamine deaminase RidA (COG0251; EC 3.5.99.10): M5M_RS12450 (WP_015047865.1, 127 aa)
- NfnB, Malonic semialdehyde reductase (COG0778; EC 1.1.1.298): M5M_RS04045 (WP_015046194.1, 184 aa), M5M_RS16905 (WP_015048725.1, 226 aa)
- RutF, NADH-flavin reductase (COG1853; EC 1.5.1.42): M5M_RS08055 (WP_015046997.1, 154 aa)
Not found in this genome: SsuD (COG2141), YdfG (COG4221), UraA (COG2233)

Pathway or system: Pyrimidine degradation.
